Organism: Mycetocola reblochoni REB411. Proteins placed by automatic annotation (unreviewed entries).

Sub-pathway: (S)-lactate from pyruvate
Step 1 of 1: L-lactate dehydrogenase (EC 1.1.1.27). Genes: ldh (FM119_03305, A0A1R4ISE0)
  (S)-lactate + NAD(+) = pyruvate + NADH + H(+) [RHEA:23444]

Pathway: pyruvate fermentation to lactate (fermentation) in Mycetocola reblochoni REB411.
